Coenzyme A biosynthesis in Allorhodopirellula heiligendammensis

Class: Cofactor biosynthesis. Proteins placed by automatic annotation (unreviewed entries).

Sub-pathway: CoA from (R)-pantothenate
Step 1 of 5: pantothenate kinase (EC 2.7.1.33). Genes: coaX (Poly21_51880, A0A5C6BDV0)
  (R)-pantothenate + ATP = (R)-4'-phosphopantothenate + ADP + H(+) [RHEA:16373]
Step 4 of 5: pantetheine-phosphate adenylyltransferase (EC 2.7.7.3). Genes: coaD (Poly21_34980, A0A5C6BVJ3)
  (R)-4'-phosphopantetheine + ATP + H(+) = 3'-dephospho-CoA + diphosphate [RHEA:19801]
Step 5 of 5: dephospho-CoA kinase (EC 2.7.1.24). Genes: coaE (Poly21_03350, A0A5C6C0V3)
  3'-dephospho-CoA + ATP = ADP + CoA + H(+) [RHEA:18245]
